A KEGG organism pathway
Organism: Acetobacterium woodii (Prokaryotes > Bacteria > Clostridia > Acetobacterium)
The steps and any description are KEGG's general ones. This genome's genes are matched to them by orthology.

Reactions
- L-Leucine <=> 4-Methyl-2-oxopentanoate. L-Leucine + 2-Oxoglutarate <=> 4-Methyl-2-oxopentanoate + L-Glutamate (R01090, EC 2.6.1.42). Catalysed by branched-chain amino acid aminotransferase: bcaT1 (Awo_c06380), bcaT2 (Awo_c20140).
- Enzyme N6-(dihydrolipoyl)lysine => Enzyme N6-(lipoyl)lysine. Enzyme N6-(dihydrolipoyl)lysine + NAD+ <=> Enzyme N6-(lipoyl)lysine + NADH + H+ (R07618, EC 1.8.1.4). Catalysed by dihydrolipoyl dehydrogenase: acoL1 (Awo_c01690), lpdA1 (Awo_c09320), lpdA2 (Awo_c12540), pdhD (Awo_c23400), acoL2 (Awo_c29400).
- (S)-Methylmalonate semialdehyde => Methylmalonate. (S)-Methylmalonate semialdehyde + NAD+ + H2O <=> Methylmalonate + NADH + H+ (R03869, EC 1.2.1.3). Catalysed by aldehyde dehydrogenase (NAD+): aldH (Awo_c33720).
- L-Valine <=> 3-Methyl-2-oxobutanoic acid. L-Valine + 2-Oxoglutarate <=> 3-Methyl-2-oxobutanoic acid + L-Glutamate (R01214, EC 2.6.1.42). Catalysed by branched-chain amino acid aminotransferase: bcaT1, bcaT2.
- L-Isoleucine <=> (S)-3-Methyl-2-oxopentanoic acid. L-Isoleucine + 2-Oxoglutarate <=> (S)-3-Methyl-2-oxopentanoic acid + L-Glutamate (R02199, EC 2.6.1.42). Catalysed by branched-chain amino acid aminotransferase: bcaT1, bcaT2.
- L-3-Aminoisobutanoate <=> (S)-Methylmalonate semialdehyde. L-3-Aminoisobutanoate + 2-Oxoglutarate <=> (S)-Methylmalonate semialdehyde + L-Glutamate (R04188, EC 2.6.1.22). Catalysed by 4-aminobutyrate aminotransferase / (S)-3-amino-2-methylpropionate transaminase / 5-aminovalerate transaminase: gabT2 (Awo_c17310).

This pathway is Valine, leucine and isoleucine degradation - Acetobacterium woodii.
KEGG pathway awo00280
Class: Metabolism > Amino acid metabolism
